A KEGG organism pathway
Organism: Phreatobacter cathodiphilus (Prokaryotes > Bacteria > Alphaproteobacteria > Phreatobacter)
Projected from a reference pathway through KEGG orthologs, so not all of it need apply to this organism.

[Reaction sequence 1]
Step 1: UMP <=> UDP. ATP + UMP <=> ADP + UDP (R00158, EC 2.7.4.22). Catalysed by uridylate kinase: C6569_07840.
Step 2: UDP <=> UTP. ATP + UDP <=> ADP + UTP (R00156, EC 2.7.4.6). Catalysed by nucleoside-diphosphate kinase: C6569_05425.
Step 3: UTP => CTP. ATP + UTP + Ammonia <=> ADP + Orthophosphate + CTP (R00571, EC 6.3.4.2). Catalysed by CTP synthase: C6569_09095. Alternatively: ATP + UTP + L-Glutamine + H2O <=> ADP + Orthophosphate + CTP + L-Glutamate (R00573, EC 6.3.4.2). Catalysed by CTP synthase: C6569_09095.
Step 4: CTP <=> CDP. ATP + CDP <=> ADP + CTP (R00570, EC 2.7.4.6). Catalysed by nucleoside-diphosphate kinase: C6569_05425.

[Reaction sequence 2]
Step 1: L-Glutamine => Carbamoyl phosphate. 2 ATP + L-Glutamine + HCO3- + H2O <=> 2 ADP + Orthophosphate + L-Glutamate + Carbamoyl phosphate (R00575, EC 6.3.5.5). Catalysed by carbamoyl-phosphate synthase large subunit: C6569_06910; carbamoyl-phosphate synthase small subunit: C6569_06940.
Step 2: Carbamoyl phosphate => N-Carbamoyl-L-aspartate. Carbamoyl phosphate + L-Aspartate <=> Orthophosphate + N-Carbamoyl-L-aspartate (R01397, EC 2.1.3.2). Catalysed by aspartate carbamoyltransferase catalytic subunit: pyrB (C6569_09000).
Step 3: N-Carbamoyl-L-aspartate <=> (S)-Dihydroorotate. (S)-Dihydroorotate + H2O <=> N-Carbamoyl-L-aspartate (R01993, EC 3.5.2.3). Catalysed by dihydroorotase: C6569_01420, C6569_06675, C6569_09005.
Step 4: (S)-Dihydroorotate <=> Orotate. (S)-Dihydroorotate + Quinone <=> Orotate + Hydroquinone (R01868, EC 1.3.5.2). Catalysed by dihydroorotate dehydrogenase: C6569_01660.
Step 5: Orotate + 5-Phospho-alpha-D-ribose 1-diphosphate <=> Orotidine 5'-phosphate. Orotidine 5'-phosphate + Diphosphate <=> Orotate + 5-Phospho-alpha-D-ribose 1-diphosphate (R01870, EC 2.4.2.10). Catalysed by orotate phosphoribosyltransferase: C6569_05530.
Step 6: Orotidine 5'-phosphate => UMP. Orotidine 5'-phosphate <=> UMP + CO2 (R00965, EC 4.1.1.23). Catalysed by orotidine-5'-phosphate decarboxylase: C6569_03615.

[Reaction sequence 3]
Step 1: UDP => dUDP. dUDP + Thioredoxin disulfide + H2O <=> Thioredoxin + UDP (R02018, EC 1.17.4.1). Catalysed by ribonucleoside-diphosphate reductase alpha chain: C6569_04550.
Step 2: dUDP <=> dUTP. ATP + dUDP <=> ADP + dUTP (R02331, EC 2.7.4.6). Catalysed by nucleoside-diphosphate kinase: C6569_05425.
Step 3: dUTP => dUMP. dUTP + H2O <=> dUMP + Diphosphate (R02100, EC 3.6.1.23). Catalysed by dUTP diphosphatase: C6569_16445.
Step 4: dUMP => dTMP. dUMP + 5,10-Methylenetetrahydrofolate <=> Dihydrofolate + dTMP (R02101, EC 2.1.1.45). Catalysed by thymidylate synthase: C6569_00340, C6569_00345.
Step 5: dTMP => dTDP. ATP + dTMP <=> ADP + dTDP (R02094, EC 2.7.4.9). Catalysed by dTMP kinase: C6569_07560.
Step 6: dTDP <=> dTTP. ATP + dTDP <=> ADP + dTTP (R02093, EC 2.7.4.6). Catalysed by nucleoside-diphosphate kinase: C6569_05425.

[Reaction sequence 4 (genes listed for only part of it)]
Step 1: Uracil <=> 5,6-Dihydrouracil. Reaction R00978 or R00977. No gene is listed for this step.
Step 2: 5,6-Dihydrouracil <=> 3-Ureidopropionate. 5,6-Dihydrouracil + H2O <=> 3-Ureidopropionate (R02269, EC 3.5.2.2). Catalysed by dihydropyrimidinase: hydA (C6569_12265), hydA (C6569_14795).
Step 3: 3-Ureidopropionate => beta-Alanine. 3-Ureidopropionate + H2O <=> beta-Alanine + CO2 + Ammonia (R00905, EC 3.5.1.6). Catalysed by beta-ureidopropionase / N-carbamoyl-L-amino-acid hydrolase: C6569_14125.
Step 4: New starting compound: Thymine <=> (R)-5,6-Dihydrothymine. Reaction R01415 or R11026. No gene is listed for this step.
Step 5: (R)-5,6-Dihydrothymine <=> (R)-3-Ureidoisobutyrate. (R)-5,6-Dihydrothymine + H2O <=> (R)-3-Ureidoisobutyrate (R03055, EC 3.5.2.2). Catalysed by dihydropyrimidinase: hydA.
Step 6: (R)-3-Ureidoisobutyrate => (R)-3-Amino-2-methylpropanoate. (R)-3-Ureidoisobutyrate + H2O <=> (R)-3-Amino-2-methylpropanoate + CO2 + Ammonia (R04666, EC 3.5.1.6). Catalysed by beta-ureidopropionase / N-carbamoyl-L-amino-acid hydrolase: C6569_14125.

[Reaction sequence 5]
Step 1: ADP => dADP. dADP + Thioredoxin disulfide + H2O <=> Thioredoxin + ADP (R02017, EC 1.17.4.1). Catalysed by ribonucleoside-diphosphate reductase alpha chain: C6569_04550.
Step 2: dADP => dATP. ATP + dADP <=> ADP + dATP (R01137, EC 2.7.4.6). Catalysed by nucleoside-diphosphate kinase: C6569_05425.
Step 3: New starting compound: GDP => dGDP. dGDP + Thioredoxin disulfide + H2O <=> GDP + Thioredoxin (R02019, EC 1.17.4.1). Catalysed by ribonucleoside-diphosphate reductase alpha chain: C6569_04550.
Step 4: dGDP => dGTP. ATP + dGDP <=> ADP + dGTP (R01857, EC 2.7.4.6). Catalysed by nucleoside-diphosphate kinase: C6569_05425.
Step 5: New starting compound: CDP => dCDP. dCDP + Thioredoxin disulfide + H2O <=> Thioredoxin + CDP (R02024, EC 1.17.4.1). Catalysed by ribonucleoside-diphosphate reductase alpha chain: C6569_04550.
Step 6: dCDP <=> dCTP. ATP + dCDP <=> ADP + dCTP (R02326, EC 2.7.4.6). Catalysed by nucleoside-diphosphate kinase: C6569_05425.
Step 7: New starting compound: UDP => dUDP. Reaction R02018 (C6569_04550), as in step 1 of reaction sequence 3.
Step 8: dUDP <=> dUTP. Reaction R02331 (C6569_05425), as in step 2 of reaction sequence 3.

[Further reactions]
- (Z)-3-Ureidoacrylate peracid => (Z)-3-Peroxyaminoacrylate. (Z)-3-Ureidoacrylate peracid + H2O <=> (Z)-3-Peroxyaminoacrylate + Carbamate (R09947, EC 3.5.1.110). Catalysed by ureidoacrylate peracid hydrolase: C6569_04730.
- Uracil => UMP. UMP + Diphosphate <=> Uracil + 5-Phospho-alpha-D-ribose 1-diphosphate (R00966, EC 2.4.2.9). Catalysed by uracil phosphoribosyltransferase: C6569_14215.
- UMP => Uridine. UMP + H2O <=> Uridine + Orthophosphate (R00963, EC 3.1.3.5). Catalysed by 5'/3'-nucleotidase: C6569_07155; 5'-nucleotidase / UDP-sugar diphosphatase: C6569_03425.
- dUMP => dUDP. ATP + dUMP <=> ADP + dUDP (R02098, EC 2.7.4.9). Catalysed by dTMP kinase: C6569_07560.
- dUMP => Deoxyuridine. dUMP + H2O <=> Deoxyuridine + Orthophosphate (R02102, EC 3.1.3.5, 3.1.3.89). Catalysed by 5'/3'-nucleotidase: C6569_07155; 5'-nucleotidase: C6569_02130; 5'-nucleotidase / UDP-sugar diphosphatase: C6569_03425.
- Deoxyuridine <=> Uracil. Deoxyuridine + Orthophosphate <=> Uracil + 2-Deoxy-D-ribose 1-phosphate (R02484, EC 2.4.2.4). Catalysed by thymidine phosphorylase: deoA (C6569_17485).
- dTMP => Thymidine. dTMP + H2O <=> Thymidine + Orthophosphate (R01569, EC 3.1.3.5, 3.1.3.89). Catalysed by 5'/3'-nucleotidase: C6569_07155; 5'-nucleotidase: C6569_02130; 5'-nucleotidase / UDP-sugar diphosphatase: C6569_03425.
- Thymidine <=> Thymine + 2-Deoxy-D-ribose 1-phosphate. Thymidine + Orthophosphate <=> Thymine + 2-Deoxy-D-ribose 1-phosphate (R01570, EC 2.4.2.4). Catalysed by thymidine phosphorylase: deoA.
- dTTP => dTMP. dTTP + H2O <=> dTMP + Diphosphate (R11323, EC 3.6.1.9, 3.6.1.-). Catalysed by nucleoside triphosphate diphosphatase: C6569_07590; nucleoside triphosphate pyrophosphatase: C6569_01275, C6569_18050.
- Ureidoacrylate => Aminoacrylate + Carbamate. Ureidoacrylate + H2O <=> Aminoacrylate + Carbamate (R09980, EC 3.5.1.110). Catalysed by ureidoacrylate peracid hydrolase: C6569_04730.
- UTP => UMP. UTP + H2O <=> UMP + Diphosphate (R00662, EC 3.6.1.9, 3.6.1.-). Catalysed by nucleoside triphosphate diphosphatase: C6569_07590; nucleoside triphosphate pyrophosphatase: C6569_01275, C6569_18050.
- CTP => CMP. CTP + H2O <=> CMP + Diphosphate (R00515, EC 3.6.1.9, 3.6.1.-). Catalysed by nucleoside triphosphate diphosphatase: C6569_07590; nucleoside triphosphate pyrophosphatase: C6569_01275, C6569_18050.
- Cytosine => Uracil. Cytosine + H2O <=> Uracil + Ammonia (R00974, EC 3.5.4.1). Catalysed by cytosine/creatinine deaminase: C6569_19785.
- CMP => Cytidine. CMP + H2O <=> Cytidine + Orthophosphate (R00511, EC 3.1.3.5). Catalysed by 5'/3'-nucleotidase: C6569_07155; 5'-nucleotidase / UDP-sugar diphosphatase: C6569_03425.
- CMP <=> CDP. ATP + CMP <=> ADP + CDP (R00512, EC 2.7.4.25). Catalysed by CMP/dCMP kinase: C6569_20625.
- dCMP => Deoxycytidine. dCMP + H2O <=> Deoxycytidine + Orthophosphate (R01664, EC 3.1.3.5, 3.1.3.89). Catalysed by 5'/3'-nucleotidase: C6569_07155; 5'-nucleotidase: C6569_02130; 5'-nucleotidase / UDP-sugar diphosphatase: C6569_03425.
- dCMP <=> dCDP. ATP + dCMP <=> ADP + dCDP (R01665, EC 2.7.4.25). Catalysed by CMP/dCMP kinase: C6569_20625.
- 2'-Deoxy-5-hydroxymethylcytidine-5'-diphosphate => 2'-Deoxy-5-hydroxymethylcytidine-5'-triphosphate. 2'-Deoxy-5-hydroxymethylcytidine-5'-diphosphate + ATP <=> 2'-Deoxy-5-hydroxymethylcytidine-5'-triphosphate + ADP (R00139, EC 2.7.4.6). Catalysed by nucleoside-diphosphate kinase: C6569_05425.
- Deoxycytidine => Deoxyuridine. Deoxycytidine + H2O <=> Deoxyuridine + Ammonia (R02485, EC 3.5.4.5). Catalysed by cytidine deaminase: C6569_17470.
- dCTP => dUTP. dCTP + H2O <=> dUTP + Ammonia (R02325, EC 3.5.4.13). Catalysed by dCTP deaminase: C6569_01650.
- Cytidine => Uridine. Cytidine + H2O <=> Uridine + Ammonia (R01878, EC 3.5.4.5). Catalysed by cytidine deaminase: C6569_17470.
- 5-Methylcytosine => Thymine. 5-Methylcytosine + H2O <=> Thymine + Ammonia (R01411, EC 3.5.4.1). Catalysed by cytosine/creatinine deaminase: C6569_19785.
- 2',3'-Cyclic UMP => 3'-UMP. 2',3'-Cyclic UMP + H2O <=> 3'-UMP (R03538, EC 3.1.4.16). Catalysed by 2',3'-cyclic-nucleotide 2'-phosphodiesterase: C6569_01480.
- 3'-UMP => Uridine. 3'-UMP + H2O <=> Uridine + Orthophosphate (R01877, EC 3.1.3.6). Catalysed by 5'/3'-nucleotidase: C6569_07155.
- 2',3'-Cyclic CMP => 3'-CMP. 2',3'-Cyclic CMP + H2O <=> 3'-CMP (R03929, EC 3.1.4.16). Catalysed by 2',3'-cyclic-nucleotide 2'-phosphodiesterase: C6569_01480.
- 3'-CMP => Cytidine. 3'-CMP + H2O <=> Cytidine + Orthophosphate (R02370, EC 3.1.3.6). Catalysed by 5'/3'-nucleotidase: C6569_07155.

This pathway is Pyrimidine metabolism - Phreatobacter cathodiphilus.
KEGG pathway phr00240
Class: Metabolism > Nucleotide metabolism

[Modules complete in this genome]
- Pyrimidine ribonucleotide biosynthesis, UMP => UDP/UTP,CDP/CTP (M00052)
